One subsystem of Gut microbiome atlas model msp_1238, a genome-scale metabolic model of unclassified Oscillibacter (metagenomic species pangenome msp_1238): 11 reactions.
The model file names no subsystems; reactions are grouped by the subsystem or pathway that their identifiers have in BiGG, VMH, KEGG or MetaCyc, so a group may be only a fragment of its pathway.

- 2-Oxoglutarate + L-2-Aminoadipate <=> L-Glutamate + 2-Oxoadipate in the cytosol. L-2-Aminoadipate:2-oxoglutarate aminotransferase (EC 2.6.1.39), no gene assigned.
- 2-Oxoglutarate + N-acetyl-LL-2,6-diaminopimelate <=> L-Glutamate + L-2-Acetamido-6-oxopimelate in the cytosol. Acetyl-L,L-diaminopimelate aminotransferase (EC 2.6.1.-), no gene assigned.
- 2-Oxoglutarate + N-Succinyl-L-2,6-diaminopimelate <=> L-Glutamate + N-Succinyl-L-2-amino-6-oxopimelate in the cytosol. N-Succinyl-L-2,6-diaminoheptanedioate:2-ocoglytarate (EC 2.6.1.17), no gene assigned.
- H2O + Acetyl-CoA + tetrahydrodipicolinate <=> CoA + L-2-Acetamido-6-oxopimelate in the cytosol. Acetyl-CoA:L-2,3,4,5-tetrahydrodipicolinate N2-acetyltransferase (EC 2.3.1.89), no gene assigned.
- H2O + N-acetyl-LL-2,6-diaminopimelate => Acetate + LL-2,6-Diaminopimelate in the cytosol. N6-Acetyl-LL-2,6-diaminoheptanedioate amidohydrolase (EC 3.5.1.47), no gene assigned.
- H2O + N-Succinyl-L-2,6-diaminopimelate <=> Succinate + LL-2,6-Diaminopimelate in the cytosol. N-Succinyl-LL-2,6-diaminoheptanedioate amidohydrolase (EC 3.5.1.18), no gene assigned.
- LL-2,6-Diaminopimelate <=> meso-2,6-Diaminopimelate in the cytosol. LL-2,6-Diaminoheptanedioate 2-epimerase (EC 5.1.1.7), no gene assigned.
- H+ + meso-2,6-Diaminopimelate => CO2 + L-Lysine in the cytosol. meso-2,6-Diaminoheptanedioate carboxy-lyase (EC 4.1.1.20), no gene assigned.
- ATP + meso-2,6-Diaminopimelate + UDP-N-acetylmuramoyl-L-alanyl-D-glutamate => ADP + Phosphate + H+ + UDP-N-acetylmuramoyl-L-alanyl-D-gamma-glutamyl-meso-2-6-diaminopimelate in the cytosol. UDP-N-acetylmuramoyl-L-alanyl-D-glutamate:meso-2,6- (EC 6.3.2.13), no gene assigned.
- ATP + Ala-Ala + UDP-N-acetylmuramoyl-L-alanyl-D-gamma-glutamyl-meso-2-6-diaminopimelate => ADP + Phosphate + H+ + UDP-N-acetylmuramoyl-L-alanyl-D-glutamyl-6-carboxy-L-lysyl-D-alanyl- D-alanine in the cytosol. UDP-N-acetylmuramoyl-L-alanyl-D-glutamyl-meso-2,6- (EC 6.3.2.10, 6.3.2.15), no gene assigned.
- NADP + tetrahydrodipicolinate <=> NADPH + H+ + Dihydrodipicolinate in the cytosol. 2,3,4,5-Tetrahydrodipicolinate:NADP+ oxidoreductase (EC 1.3.1.26), no gene assigned.

Subsystem: Lysine biosynthesis